One subsystem of EMBL GEMs Lactobacillus backii TMW 1 1989, a genome-scale metabolic model of Lactobacillus backii TMW 1 1989: 3 reactions.
The model file names no subsystems; reactions are grouped by the subsystem or pathway that their identifiers have in BiGG, VMH, KEGG or MetaCyc, so a group may be only a fragment of its pathway.

1. Menaquinone:FAD oxidoreductase
   FADH2 + Menaquinone 8 => FAD + Menaquinol 8  (cytosol)

2. Quinon:iron(III) oxidoreductase
   2 Fe3+ [extracellular space] + Ubiquinol [cytosol] => 2 Fe2+ [extracellular space] + 2 H+ [extracellular space] + Ubiquinone [cytosol]

3. NAD:FAD oxidoreductase
   FADH2 + 2 NAD+ + Ferredoxin (reduced form 4:2) <=> FAD + 2 NADH + Ferredoxin (oxidized form 4:2)  (cytosol)

Subsystem: Energy Metabolism